Hyaluronan biosynthesis in Balaenoptera acutorostrata

Class: Glycan biosynthesis. Proteins placed by automatic annotation (unreviewed entries).

Member: hyaluronan synthase (EC 2.4.1.212). Genes: HAS2 (A0A452CLZ0)
  N-acetyl-beta-D-glucosaminyl-(1->4)-[hyaluronan](n) + UDP-alpha-D-glucuronate = [hyaluronan](n+1) + UDP + H(+) [RHEA:12528]
  [hyaluronan](n) + UDP-N-acetyl-alpha-D-glucosamine = N-acetyl-beta-D-glucosaminyl-(1->4)-[hyaluronan](n) + UDP + H(+) [RHEA:20465]
